Heme O biosynthesis in Niastella vici

Class: Porphyrin-containing compound metabolism. Proteins placed by automatic annotation (unreviewed entries).

Sub-pathway: heme O from protoheme
Step 1 of 1: heme o synthase (EC 2.5.1.141). Genes: ctaB (A3860_02000, A0A1V9G9M0)
  heme b + (2E,6E)-farnesyl diphosphate + H2O = Fe(II)-heme o + diphosphate [RHEA:28070]
